A KEGG organism pathway
Organism: Puntigrus tetrazona (Sumatra barb) (Eukaryotes > Animals > Fishes > Cypriniformes)
Genes are placed on KEGG's reference pathway by orthology. The organism may not use every step.

Interactions and regulation (reference wiring, genes placed by orthology)
Key: -> activation, -| inhibition, => induced expression, =| repressed expression, --- binding, -+- dissociation, ..> indirect effect, -/- lost interaction, ... state change.
122356333 [SORBS1] --- flot1a group (flot1a, flot2a, flot2b, flot1b)
rapgef1b/rapgef1a --- cbl/cblb
rapgef1b/rapgef1a -> rhoq/122332150 [RHOQ]
crkl/crk -> rhoq/122332150 [RHOQ]
exoc7 --- rhoq/122332150 [RHOQ]
exoc7 ..> 122348704 [SLC2A4]
122348704 [SLC2A4] is linked to D-Glucose (relation type not given)
trip10a --- rhoq/122332150 [RHOQ]
trip10a ..> 122348704 [SLC2A4]
socs1b group (socs1b, socs1a, socs2, socs3a, socs3b, socs4) -| insrb/insra (dephosphorylation)
insrb/insra -> 122358353 [SH2B]; cbl/cblb; shc1/shc2/shc3; irs1 group (irs1, irs4a, irs4b, irs2a, irs2b) (phosphorylation)
122358353 [SH2B] -> cbl/cblb (inhibition)
irs1 group -> grb2a/grb2b; pik3cd group (pik3cd, pik3cb, pik3ca, pik3r2, pik3r1, pik3r3b, zgc:158659, 122347155 [PIK3R1_2_3])
pik3cd group -> prkcz/prkci; pdpk1b/pdpk1a; the complex of 122346819 [RAPTOR] + mtor via Phosphatidylinositol-3,4,5-trisphosphate
prkcz/prkci -> 122348704 [SLC2A4] (indirect effect)
prkcz/prkci ..> srebf1
srebf1 -> acaca/acacb; fasn; hkdc1 group (hkdc1, hk1, hk2, gck) (indirect effect)
pdpk1b/pdpk1a -> akt1 group (akt1, akt2, akt3a, akt3b, 122325188 [AKT], 122355848 [AKT]); rps6kb1b/rps6kb1a (phosphorylation)
pdpk1b/pdpk1a -> prkcz/prkci (phosphorylation)
akt1 group -> pde3b; the complex of 122346819 [RAPTOR] + mtor (phosphorylation)
akt1 group -| foxo1b/122358542 [FOXO1]/122361052 [FOXO1]; gsk3ba/gsk3bb; bada/badb/122326478 [BAD]; tsc2 (phosphorylation)
akt1 group ..> ppp1cb group (ppp1cb, ppp1cab, ppp1caa, ppp1cc, ppp1r3b, ppp1r3da, ppp1r3ca, ppp1r3cb, ppp1r3f, ppp1r3c2b, ppp1r3db, 122348866 [PPP1C], 122362908 [PPP1R3]); 122348704 [SLC2A4]
gsk3ba/gsk3bb -| gys1/gys2 (phosphorylation)
gys1/gys2 -> Starch
foxo1b/122358542 [FOXO1]/122361052 [FOXO1] -+- ppargc1a
foxo1b/122358542 [FOXO1]/122361052 [FOXO1] => g6pc3 group (g6pc3, g6pc1b, g6pc1a.2, g6pc1a.1); fbp2/fbp1a/fbp1b; pck2/pck1
ppp1cb group -| phkg1b group (phkg1b, phkg2, phkg1a, calm3b, calml4b, calm1a, calml4a, calm2b, calm2a, calm3a, phka1a, phkb, phka2) (dephosphorylation)
ppp1cb group -> gys1/gys2 (dephosphorylation)
phkg1b group -> pygma group (pygma, pygb, pygmb, pygl) (phosphorylation)
pygma group -| Starch
pde3b -| 3',5'-Cyclic AMP
3',5'-Cyclic AMP -> prkacaa group (prkacaa, prkacab, prkacbb, prkacba, prkar2ab, prkar1ab, prkar1aa, prkar1b, prkar2aa, 122333172 [PKA], 122330668 [PRKAR])
prkacaa group -> lipea/lipeb (phosphorylation)
the complex of 122346819 [RAPTOR] + mtor -> rps6kb1b/rps6kb1a (phosphorylation)
the complex of 122346819 [RAPTOR] + mtor -| eif4ebp1 (phosphorylation)
eif4ebp1 -| eif4e1b group (eif4e1b, eif4e2, eif4e2rs1, eif4e1c, eif4ea, 122332170 [EIF4E])
rps6kb1b/rps6kb1a -> rps6
grb2a/grb2b -> sos1/sos2/122354393 [SOS]
sos1/sos2/122354393 [SOS] -> hrasa group (hrasa, hrasb, kras, nras, 122330765 [KRAS], zgc:55558)
hrasa group -> braf group (braf, raf1a, raf1b, araf)
braf group -> map2k1/map2k2b/map2k2a (phosphorylation)
map2k1/map2k2b/map2k2a -> mapk3/mapk1 (phosphorylation)
mapk3/mapk1 -> mknk2a/mknk2b/mknk1; elk1 (phosphorylation)
mknk2a/mknk2b/mknk1 -> eif4e1b group (phosphorylation)
shc1/shc2/shc3 -> grb2a/grb2b
ptpn1 -| insrb/insra; irs1 group (dephosphorylation)
inppl1a/inppl1b -| Phosphatidylinositol-3,4,5-trisphosphate
prkaa2 group (prkaa2, prkaa1, prkab2, prkab1b, prkab1a, prkag2a, prkag2b, prkag3b, prkag3a, prkag1) -| acaca/acacb (phosphorylation)
insb/ins/122342085 [INS] -> insrb/insra
mapk10 group (mapk10, mapk9, mapk8b, mapk8a) -| irs1 group (phosphorylation)
ikbkb -| irs1 group (phosphorylation)
ptprfb/ptprfa -| insrb/insra; irs1 group (dephosphorylation)
ptprfb/ptprfa ..> shc1/shc2/shc3
the complex of tsc2 + tsc1b/tsc1a -| rheb/rhebl1
rheb/rhebl1 -> the complex of 122346819 [RAPTOR] + mtor

Genes
122342085: insulin [K04526]
insb (122358096): preproinsulin b [K04526]
ins (122344767): insulin [K04526]
insrb (122327303): insulin receptor b [K04527; EC 2.7.10.1]
insra (122359571): insulin receptor a [K04527; EC 2.7.10.1]
irs1 (122359362): insulin receptor substrate 1-B [K16172]
irs4a (122326567): insulin receptor substrate 2-B [K07187]
irs4b (122349609): insulin receptor substrate 2-B isoform X1 [K07187]
irs2a (122349701): insulin receptor substrate 2a [K07187]
irs2b (122351325): insulin receptor substrate 2 [K07187]
122347155: LOW QUALITY PROTEIN: phosphatidylinositol 3-kinase regulatory subunit gamma-like [K02649]
pik3r2 (122362518): phosphatidylinositol 3-kinase regulatory subunit beta [K02649]
pik3r1 (122344708): phosphatidylinositol 3-kinase regulatory subunit alpha isoform X1 [K02649]
pik3r3b (122346452): LOW QUALITY PROTEIN: phosphoinositide-3-kinase, regulatory subunit 3b (gamma) [K02649]
pik3cd (122328821): phosphatidylinositol 4,5-bisphosphate 3-kinase catalytic subunit delta isoform isoform X1 [K00922; EC 2.7.1.153]
zgc:158659 (122334627): phosphatidylinositol 4,5-bisphosphate 3-kinase catalytic subunit alpha isoform [K00922; EC 2.7.1.153]
pik3cb (122359036): phosphatidylinositol 4,5-bisphosphate 3-kinase catalytic subunit beta isoform [K00922; EC 2.7.1.153]
pik3ca (122353565): phosphatidylinositol 4,5-bisphosphate 3-kinase catalytic subunit alpha isoform [K00922; EC 2.7.1.153]
pdpk1b (122329752): 3-phosphoinositide-dependent protein kinase 1 [K06276; EC 2.7.11.1]
pdpk1a (122341500): 3-phosphoinositide-dependent protein kinase 1a isoform X1 [K06276; EC 2.7.11.1]
122325188: LOW QUALITY PROTEIN: RAC-alpha serine/threonine-protein kinase-like [K04456; EC 2.7.11.1]
akt1 (122334475): RAC-alpha serine/threonine-protein kinase isoform X1 [K04456; EC 2.7.11.1]
122355848: RAC-beta serine/threonine-protein kinase-like isoform X1 [K04456; EC 2.7.11.1]
akt2 (122362868): RAC-beta serine/threonine-protein kinase [K04456; EC 2.7.11.1]
akt3a (122356955): RAC-gamma serine/threonine-protein kinase [K04456; EC 2.7.11.1]
akt3b (122342821): RAC-gamma serine/threonine-protein kinase [K04456; EC 2.7.11.1]
gsk3ba (122332296): glycogen synthase kinase-3 beta isoform X1 [K03083; EC 2.7.11.26]
gsk3bb (122345555): glycogen synthase kinase 3 beta, genome duplicate b [K03083; EC 2.7.11.26]
gys1 (122335711): LOW QUALITY PROTEIN: glycogen [starch] synthase, muscle [K00693; EC 2.4.1.11]
gys2 (122342934): glycogen [starch] synthase, liver [K00693; EC 2.4.1.11]
ppp1cb (122361931): serine/threonine-protein phosphatase PP1-beta catalytic subunit [K06269; EC 3.1.3.16]
ppp1cab (122355425): protein phosphatase 1, catalytic subunit, alpha isozyme b [K06269; EC 3.1.3.16]
122348866: serine/threonine-protein phosphatase PP1-beta catalytic subunit [K06269; EC 3.1.3.16]
ppp1caa (122341604): protein phosphatase 1, catalytic subunit, alpha isozyme a [K06269; EC 3.1.3.16]
ppp1cc (122344697): serine/threonine-protein phosphatase PP1-gamma catalytic subunit A [K06269; EC 3.1.3.16]
ppp1r3b (122326885): protein phosphatase 1 regulatory subunit 3B [K07189]
ppp1r3da (122328414): protein phosphatase 1, regulatory subunit 3Da [K07189]
ppp1r3ca (122362218): protein phosphatase 1, regulatory subunit 3Ca [K07189]
ppp1r3cb (122355637): protein phosphatase 1 regulatory subunit 3C-B isoform X1 [K07189]
122362908: protein phosphatase 1 regulatory subunit 3E [K07189]
ppp1r3f (122350159): uncharacterized protein si:ch211-167b20.8 isoform X1 [K07189]
ppp1r3c2b (122350419): protein phosphatase 1 regulatory subunit 3C-B-like [K07189]
ppp1r3db (122353550): protein phosphatase 1, regulatory subunit 3Db [K07189]
phkg1b (122326278): phosphorylase kinase, gamma 1b (muscle) isoform X1 [K00871; EC 2.7.11.19]
phkg2 (122355171): phosphorylase b kinase gamma catalytic chain, liver/testis isoform [K00871; EC 2.7.11.19]
phkg1a (122359232): phosphorylase kinase, gamma 1a (muscle) [K00871; EC 2.7.11.19]
phka1a (122348723): phosphorylase b kinase regulatory subunit alpha, skeletal muscle isoform isoform X1 [K07190]
phkb (122348849): phosphorylase b kinase regulatory subunit beta isoform X1 [K07190]
phka2 (122354172): phosphorylase b kinase regulatory subunit alpha, liver isoform isoform X1 [K07190]
calm3b (122326238): calmodulin 3b (phosphorylase kinase, delta) [K02183]
calml4b (122331026): calmodulin-like protein 4 [K02183]
calm1a (122361733): calmodulin-1a [K02183]
calml4a (122348030): calmodulin-like protein 4a [K02183]
calm2b (122355676): calmodulin 2b, (phosphorylase kinase, delta) [K02183]
calm2a (122356669): calmodulin 2a (phosphorylase kinase, delta) [K02183]
calm3a (122359219): calmodulin 3a (phosphorylase kinase, delta) [K02183]
pygma (122326087): glycogen phosphorylase, muscle form [K00688; EC 2.4.1.1]
pygb (122362229): glycogen phosphorylase, brain form isoform X1 [K00688; EC 2.4.1.1]
pygmb (122349242): phosphorylase, glycogen, muscle b [K00688; EC 2.4.1.1]
pygl (122357141): glycogen phosphorylase, liver form [K00688; EC 2.4.1.1]
pde3b (122348325): cGMP-inhibited 3',5'-cyclic phosphodiesterase B isoform X1 [K13296; EC 3.1.4.17]
122333172: cAMP-dependent protein kinase catalytic subunit alpha [K04345; EC 2.7.11.11]
prkacaa (122341761): protein kinase, cAMP-dependent, catalytic, alpha, genome duplicate a isoform X1 [K04345; EC 2.7.11.11]
prkacab (122344253): cAMP-dependent protein kinase catalytic subunit alpha [K04345; EC 2.7.11.11]
prkacbb (122360276): protein kinase, cAMP-dependent, catalytic, beta b isoform X1 [K04345; EC 2.7.11.11]
prkacba (122353933): protein kinase, cAMP-dependent, catalytic, beta a [K04345; EC 2.7.11.11]
prkar2ab (122327967): protein kinase, cAMP-dependent, regulatory, type II, alpha, B [K04739]
122330668: cAMP-dependent protein kinase type II-beta regulatory subunit [K04739]
prkar1ab (122333403): protein kinase, cAMP-dependent, regulatory, type I, alpha (tissue specific extinguisher 1) b isoform X1 [K04739]
prkar1aa (122340397): protein kinase, cAMP-dependent, regulatory, type I, alpha (tissue specific extinguisher 1) a [K04739]
prkar1b (122341447): cAMP-dependent protein kinase type I-beta regulatory subunit isoform X1 [K04739]
prkar2aa (122350398): protein kinase, cAMP-dependent, regulatory, type II, alpha A [K04739]
lipea (122323687): lipase, hormone-sensitive a [K07188; EC 3.1.1.79]
lipeb (122360111): hormone-sensitive lipase isoform X1 [K07188; EC 3.1.1.79]
prkcz (122350343): protein kinase C zeta type isoform X1 [K18952; EC 2.7.11.13]
prkci (122323185): protein kinase C iota type [K06069; EC 2.7.11.13]
122348704: solute carrier family 2, facilitated glucose transporter member 4-like [K07191]
flot1a (122343534): flotillin-1a [K07192]
flot2a (122345077): flotillin-2a isoform X1 [K07192]
flot2b (122359221): flotillin-2b [K07192]
flot1b (122359934): flotillin-1b [K07192]
122358353: SH2B adapter protein 2 isoform X1 [K07193]
122356333: LOW QUALITY PROTEIN: sorbin and SH3 domain-containing protein 1 [K06086]
cbl (122359556): E3 ubiquitin-protein ligase CBL isoform X1 [K04707; EC 2.3.2.27]
cblb (122353180): LOW QUALITY PROTEIN: E3 ubiquitin-protein ligase CBL-B [K22517; EC 2.3.2.27]
crkl (122326476): crk-like protein [K04438]
crk (122326541): adapter molecule crk [K04438]
rapgef1b (122332573): LOW QUALITY PROTEIN: rap guanine nucleotide exchange factor 1b [K06277]
rapgef1a (122350575): rap guanine nucleotide exchange factor 1 isoform X1 [K06277]
122332150: rho-related GTP-binding protein RhoQ-like isoform X1 [K07194]
rhoq (122355433): rho-related GTP-binding protein RhoQ [K07194]
exoc7 (122333517): exocyst complex component 7 isoform X1 [K07195]
trip10a (122341880): LOW QUALITY PROTEIN: cdc42-interacting protein 4 homolog [K07196]
srebf1 (122337923): sterol regulatory element-binding protein 1 isoform X1 [K07197]
acaca (122345305): acetyl-CoA carboxylase 1 isoform X1 [K11262; EC 6.4.1.2, 6.3.4.14, 2.1.3.15]
acacb (122344977): acetyl-CoA carboxylase isoform X1 [K01946; EC 6.4.1.2, 6.3.4.14, 2.1.3.15]
fasn (122355207): fatty acid synthase [K00665; EC 2.3.1.85]
hkdc1 (122356180): hexokinase HKDC1 [K00844; EC 2.7.1.1]
hk1 (122356181): hexokinase-1 [K00844; EC 2.7.1.1]
hk2 (122345156): hexokinase-2 isoform X1 [K00844; EC 2.7.1.1]
gck (122350055): hexokinase-4 isoform X1 [K12407; EC 2.7.1.2]
prkaa2 (122324774): 5'-AMP-activated protein kinase catalytic subunit alpha-2 [K07198; EC 2.7.11.31]
prkaa1 (122345475): 5'-AMP-activated protein kinase catalytic subunit alpha-1 [K07198; EC 2.7.11.31]
prkab2 (122362094): 5'-AMP-activated protein kinase subunit beta-2 [K07199]
prkab1b (122350296): 5'-AMP-activated protein kinase subunit beta-1b [K07199]
prkab1a (122353162): 5'-AMP-activated protein kinase subunit beta-1a [K07199]
prkag2a (122329951): 5'-AMP-activated protein kinase subunit gamma-2a isoform X1 [K07200]
prkag2b (122361782): 5'-AMP-activated protein kinase subunit gamma-1 isoform X1 [K07200]
prkag3b (122351583): 5'-AMP-activated protein kinase subunit gamma-3b isoform X1 [K07200]
prkag3a (122346022): 5'-AMP-activated protein kinase subunit gamma-1 isoform X1 [K07200]
prkag1 (122346665): 5'-AMP-activated protein kinase subunit gamma-1 isoform X1 [K07200]
122358542: forkhead box protein O1-A isoform X1 [K07201]
foxo1b (122352722): forkhead box protein O1-B [K07201]
122361052: forkhead box protein O1-B-like [K07201]
ppargc1a (122348454): LOW QUALITY PROTEIN: peroxisome proliferator-activated receptor gamma coactivator 1-alpha [K07202]
g6pc3 (122333390): glucose-6-phosphatase 3 [K01084; EC 3.1.3.9]
g6pc1b (122341418): glucose-6-phosphatase b [K01084; EC 3.1.3.9]
g6pc1a.2 (122355590): glucose-6-phosphatase catalytic subunit 1 [K01084; EC 3.1.3.9]
g6pc1a.1 (122355593): glucose-6-phosphatase a, catalytic subunit, tandem duplicate 1 [K01084; EC 3.1.3.9]
fbp2 (122349147): fructose-1,6-bisphosphatase isozyme 2 isoform X1 [K03841; EC 3.1.3.11]
fbp1a (122349148): fructose-1,6-bisphosphatase 1a [K03841; EC 3.1.3.11]
fbp1b (122345498): fructose-1,6-bisphosphatase 1b [K03841; EC 3.1.3.11]
pck2 (122329830): phosphoenolpyruvate carboxykinase [GTP], mitochondrial [K01596; EC 4.1.1.32]
pck1 (122334339): phosphoenolpyruvate carboxykinase, cytosolic [GTP] [K01596; EC 4.1.1.32]
mtor (122350309): serine/threonine-protein kinase mTOR [K07203; EC 2.7.11.1]
122346819: LOW QUALITY PROTEIN: regulatory-associated protein of mTOR-like [K07204]
rps6kb1b (122359346): ribosomal protein S6 kinase beta-1 [K04688; EC 2.7.11.1]
rps6kb1a (122352511): ribosomal protein S6 kinase beta-1 isoform X1 [K04688; EC 2.7.11.1]
rps6 (122351206): 40S ribosomal protein S6 [K02991]
eif4ebp1 (122326256): eukaryotic translation initiation factor 4E-binding protein 1 isoform X1 [K07205]
eif4e1b (122324438): eukaryotic translation initiation factor 4E-1B [K03259]
eif4e2 (122328135): eukaryotic translation initiation factor 4E type 2 [K03259]
122332170: eukaryotic translation initiation factor 4E-1A-like isoform X1 [K03259]
eif4e2rs1 (122334610): eukaryotic translation initiation factor 4E family member 2 related sequence 1 [K03259]
eif4e1c (122356545): eukaryotic translation initiation factor 4E family member 1c isoform X1 [K03259]
eif4ea (122357575): eukaryotic translation initiation factor 4E-1A [K03259]
tsc1b (122326532): TSC complex subunit 1b [K07206]
tsc1a (122345163): TSC complex subunit 1a isoform X1 [K07206]
tsc2 (122346357): tuberin isoform X1 [K07207]
rheb (122329808): GTP-binding protein Rheb [K07208]
rhebl1 (122347127): ras homolog, mTORC1 binding like 1 [K07208]
bada (122326411): bcl2-associated agonist of cell death isoform X1 [K02158]
122326478: bcl2-associated agonist of cell death-like isoform X1 [K02158]
badb (122348429): BCL2 associated agonist of cell death b [K02158]
shc1 (122361104): SHC-transforming protein 1 isoform X1 [K06279]
shc2 (122327715): SHC-transforming protein 2 isoform X1 [K17447]
shc3 (122332578): SHC-transforming protein 3 [K17448]
grb2a (122347088): growth factor receptor-bound protein 2a isoform X1 [K04364]
grb2b (122341812): growth factor receptor-bound protein 2b [K04364]
122354393: son of sevenless homolog 2-like [K03099]
sos1 (122354677): son of sevenless homolog 1 isoform X1 [K03099]
sos2 (122356517): son of sevenless homolog 2 [K03099]
hrasa (122331115): HRas proto-oncogene, GTPase a [K02833]
hrasb (122349499): HRas proto-oncogene, GTPase b [K02833]
kras (122330578): GTPase KRas isoform X1 [K07827]
122330765: GTPase KRas-like [K07827]
zgc:55558 (122341555): zgc:55558 [K07827]
nras (122350810): GTPase NRas [K07828]
araf (122345507): serine/threonine-protein kinase A-Raf isoform X1 [K08845; EC 2.7.11.1]
braf (122342715): serine/threonine-protein kinase B-raf isoform X1 [K04365; EC 2.7.11.1]
raf1a (122328991): raf-1 proto-oncogene, serine/threonine kinase a isoform X1 [K04366; EC 2.7.11.1]
raf1b (122354079): RAF proto-oncogene serine/threonine-protein kinase [K04366; EC 2.7.11.1]
map2k1 (122323040): dual specificity mitogen-activated protein kinase kinase 1 [K04368; EC 2.7.12.2]
map2k2b (122324621): dual specificity mitogen-activated protein kinase kinase 2b [K04369; EC 2.7.12.2]
map2k2a (122327733): dual specificity mitogen-activated protein kinase kinase 2a [K04369; EC 2.7.12.2]
mapk3 (122338606): mitogen-activated protein kinase 3 [K04371; EC 2.7.11.24]
mapk1 (122345817): mitogen-activated protein kinase 1 [K04371; EC 2.7.11.24]
mknk2a (122324688): MAP kinase-interacting serine/threonine-protein kinase 2a isoform X1 [K04372; EC 2.7.11.1]
mknk2b (122349974): MAP kinase-interacting serine/threonine-protein kinase 2b [K04372; EC 2.7.11.1]
mknk1 (122354139): MAP kinase-interacting serine/threonine-protein kinase 1 [K04372; EC 2.7.11.1]
elk1 (122350582): ETS domain-containing protein Elk-1 [K04375]
socs1b (122347170): suppressor of cytokine signaling 1b [K04694]
socs1a (122342157): suppressor of cytokine signaling 1a [K04694]
socs2 (122343447): suppressor of cytokine signaling 2 isoform X1 [K04695]
socs3a (122335421): suppressor of cytokine signaling 3a [K04696]
socs3b (122355606): suppressor of cytokine signaling 3b [K04696]
socs4 (122362354): suppressor of cytokine signaling 4 [K04697]
ptpn1 (122350563): tyrosine-protein phosphatase non-receptor type 1 [K05696; EC 3.1.3.48]
ptprfb (122360031): receptor-type tyrosine-protein phosphatase F isoform X1 [K05695; EC 3.1.3.48]
ptprfa (122346473): protein tyrosine phosphatase receptor type Fa isoform X1 [K05695; EC 3.1.3.48]
mapk10 (122326583): mitogen-activated protein kinase 10 isoform X1 [K04440; EC 2.7.11.24]
mapk9 (122326296): mitogen-activated protein kinase 9 isoform X1 [K04440; EC 2.7.11.24]
mapk8b (122333386): mitogen-activated protein kinase 8 isoform X1 [K04440; EC 2.7.11.24]
mapk8a (122356615): mitogen-activated protein kinase 8 isoform X1 [K04440; EC 2.7.11.24]
ikbkb (122350917): inhibitor of nuclear factor kappa-B kinase subunit beta [K07209; EC 2.7.11.10]
inppl1a (122332943): phosphatidylinositol 3,4,5-trisphosphate 5-phosphatase 2A [K15909; EC 3.1.3.86]
inppl1b (122358278): inositol polyphosphate phosphatase-like 1b isoform X1 [K15909; EC 3.1.3.86]

Compounds on the reference map, across all species
D-Glucose; Starch; 3',5'-Cyclic AMP; Phosphatidylinositol-3,4,5-trisphosphate

Name of this pathway: Insulin signaling pathway - Puntigrus tetrazona (Sumatra barb)
KEGG pathway ptet04910
Class: Organismal Systems > Endocrine system

Insulin binding to its receptor results in the tyrosine phosphorylation of insulin receptor substrates (IRS) by the insulin receptor tyrosine kinase (INSR). This allows association of IRSs with the regulatory subunit of phosphoinositide 3-kinase (PI3K). PI3K activates 3-phosphoinositide-dependent protein kinase 1 (PDK1), which activates Akt, a serine kinase. Akt in turn deactivates glycogen synthase kinase 3 (GSK-3), leading to activation of glycogen synthase (GYS) and thus glycogen synthesis. Activation of Akt also results in the translocation of GLUT4 vesicles from their intracellular pool to the plasma membrane, where they allow uptake of glucose into the cell. Akt also leads to mTOR-mediated activation of protein synthesis by eIF4 and p70S6K. The translocation of GLUT4 protein is also elicited through the CAP/Cbl/TC10 pathway, once Cbl is phosphorylated by INSR. Other signal transduction proteins interact with IRS including GRB2. GRB2 is part of the cascade including SOS, RAS, RAF and MEK that leads to activation of mitogen-activated protein kinase (MAPK) and mitogenic responses in the form of gene transcription. SHC is another substrate of INSR. When tyrosine phosphorylated, SHC associates with GRB2 and can thus activate the RAS/MAPK pathway independently of IRS-1.

Related pathways
Glycolysis / Gluconeogenesis; Fatty acid biosynthesis; Starch and sucrose metabolism; MAPK signaling pathway; Phosphatidylinositol signaling system; Apoptosis
